A KEGG organism pathway
Organism: Cololabis saira (Pacific saury) (Eukaryotes > Animals > Fishes > other Teleostei)
Projected from a reference pathway through KEGG orthologs, so not all of it need apply to this organism.

## Reaction sequence 1
(1) L-Glutamate => 4-Aminobutanoate. L-Glutamate <=> 4-Aminobutanoate + CO2 (R00261, EC 4.1.1.15). Catalysed by glutamate decarboxylase: 133423398, 133445950, 133453120.
(2) 4-Aminobutanoate <=> Succinate semialdehyde. 4-Aminobutanoate + 2-Oxoglutarate <=> Succinate semialdehyde + L-Glutamate (R01648, EC 2.6.1.19). Catalysed by 4-aminobutyrate aminotransferase / (S)-3-amino-2-methylpropionate transaminase: abat (133422785).
(3) Succinate semialdehyde => Succinate. Succinate semialdehyde + NAD+ + H2O <=> Succinate + NADH + H+ (R00713, EC 1.2.1.24). Catalysed by succinate-semialdehyde dehydrogenase: aldh5a1 (133440545).

## Reaction sequence 2 (genes listed for only part of it)
(1) Acetyl-CoA <=> Acetoacetyl-CoA. 2 Acetyl-CoA <=> CoA + Acetoacetyl-CoA (R00238, EC 2.3.1.9). Catalysed by acetyl-CoA C-acetyltransferase: acat1 (133459871), acat2 (133464481).
(2) Acetoacetyl-CoA + Acetyl-CoA => (S)-3-Hydroxy-3-methylglutaryl-CoA. (S)-3-Hydroxy-3-methylglutaryl-CoA + CoA <=> Acetyl-CoA + H2O + Acetoacetyl-CoA (R01978, EC 2.3.3.10). Catalysed by hydroxymethylglutaryl-CoA synthase: hmgcs1 (133455546).
(3) (S)-3-Hydroxy-3-methylglutaryl-CoA => Acetoacetate + Acetyl-CoA. (S)-3-Hydroxy-3-methylglutaryl-CoA <=> Acetyl-CoA + Acetoacetate (R01360, EC 4.1.3.4). Catalysed by hydroxymethylglutaryl-CoA lyase: hmgcl (133461901), hmgcll1 (133463589).
(4) Acetoacetate <=> (R)-3-Hydroxybutanoate. (R)-3-Hydroxybutanoate + NAD+ <=> Acetoacetate + NADH + H+ (R01361, EC 1.1.1.30). Catalysed by 3-hydroxybutyrate dehydrogenase: bdh1 (133423693).
(5) From the product of step 3: Acetoacetate => Acetone. Reaction R01366. No gene is listed for this step.

## Further reactions
- Acetoacetate <=> Acetoacetyl-CoA. Succinyl-CoA + Acetoacetate <=> Succinate + Acetoacetyl-CoA (R00410, EC 2.8.3.5). Catalysed by 3-oxoacid CoA-transferase: oxct1a (133450607).
- Acetoacetate => Acetoacetyl-CoA. ATP + Acetoacetate + CoA <=> AMP + Diphosphate + Acetoacetyl-CoA (R01357, EC 6.2.1.16). Catalysed by acetoacetyl-CoA synthetase: aacs (133450727).
- Butanoyl-CoA => Crotonoyl-CoA. Butanoyl-CoA + FAD <=> FADH2 + Crotonoyl-CoA (R01175, EC 1.3.8.1). Catalysed by butyryl-CoA dehydrogenase: acads (133455157).
- Crotonoyl-CoA <=> (S)-3-Hydroxybutanoyl-CoA. (S)-3-Hydroxybutanoyl-CoA <=> Crotonoyl-CoA + H2O (R03026, EC 4.2.1.17). Catalysed by enoyl-CoA hydratase: echs1 (133463788); enoyl-CoA hydratase / 3-hydroxyacyl-CoA dehydrogenase / 3,2-trans-enoyl-CoA isomerase: ehhadh (133446002); enoyl-CoA hydratase / long-chain 3-hydroxyacyl-CoA dehydrogenase: hadhab (133462898).
- (S)-3-Hydroxybutanoyl-CoA <=> Acetoacetyl-CoA. (S)-3-Hydroxybutanoyl-CoA + NAD+ <=> Acetoacetyl-CoA + NADH + H+ (R01975, EC 1.1.1.35). Catalysed by 3-hydroxyacyl-CoA dehydrogenase: hadh (133439892); enoyl-CoA hydratase / 3-hydroxyacyl-CoA dehydrogenase / 3,2-trans-enoyl-CoA isomerase: ehhadh.
- 2-Oxoglutarate => 2-Hydroxyglutarate. 2-Hydroxyglutarate + FAD <=> 2-Oxoglutarate + FADH2 (R03534, EC 1.1.99.2). Catalysed by 2-hydroxyglutarate dehydrogenase: l2hgdh (133462330).

Name of this pathway: Butanoate metabolism - Cololabis saira (Pacific saury)
KEGG pathway csai00650
Class: Metabolism > Carbohydrate metabolism

## Modules complete in this genome
- GABA (gamma-Aminobutyrate) shunt (M00027)
